Organism: Bradyrhizobium jicamae. Proteins placed by automatic annotation (unreviewed entries).

Sub-pathway: 2-oxobutanoate from pyruvate
Step 1 of 3: (R)-citramalate synthase (EC 2.3.3.21). Genes: CQ12_25105 (A0A0R3KYB1)
  pyruvate + acetyl-CoA + H2O = (3R)-citramalate + CoA + H(+) [RHEA:19045]

Sub-pathway: L-isoleucine from 2-oxobutanoate
Step 1 of 4: acetolactate synthase (EC 2.2.1.6). Genes: CQ12_33705 (A0A0R3KYI0), CQ12_33715 (A0A0R3L161)
  2 pyruvate + H(+) = (2S)-2-acetolactate + CO2 [RHEA:25249]
Step 2 of 4: ketol-acid reductoisomerase (NADP(+)) (EC 1.1.1.86); ketol-acid reductoisomerase [NAD(P)(+)] (EC 1.1.1.383). Genes: ilvC (CQ12_33685, A0A0R3KYN7)
  (2R)-2,3-dihydroxy-3-methylbutanoate + NADP(+) = (2S)-2-acetolactate + NADPH + H(+) [RHEA:22068]
  (2R,3R)-2,3-dihydroxy-3-methylpentanoate + NADP(+) = (S)-2-ethyl-2-hydroxy-3-oxobutanoate + NADPH + H(+) [RHEA:13493]
Step 3 of 4: dihydroxy-acid dehydratase (EC 4.2.1.9). Genes: ilvD (CQ12_08755, A0A0R3KLC9)
  (2R)-2,3-dihydroxy-3-methylbutanoate = 3-methyl-2-oxobutanoate + H2O [RHEA:24809]
  (2R,3R)-2,3-dihydroxy-3-methylpentanoate = (S)-3-methyl-2-oxopentanoate + H2O [RHEA:27694]
Step 3 of 4: dihydroxy-acid dehydratase (EC 4.2.1.9). Genes: ilvD (CQ12_22015, A0A0R3LTW8)
  (2R,3R)-2,3-dihydroxy-3-methylpentanoate = (S)-3-methyl-2-oxopentanoate + H2O [RHEA:27694]
  (2R)-2,3-dihydroxy-3-methylbutanoate = 3-methyl-2-oxobutanoate + H2O [RHEA:24809]
Step 4 of 4: branched-chain-amino-acid transaminase (EC 2.6.1.42). Genes: CQ12_20410 (A0A0R3LKW0)
  L-leucine + 2-oxoglutarate = 4-methyl-2-oxopentanoate + L-glutamate [RHEA:18321]
  L-isoleucine + 2-oxoglutarate = (S)-3-methyl-2-oxopentanoate + L-glutamate [RHEA:24801]
  L-valine + 2-oxoglutarate = 3-methyl-2-oxobutanoate + L-glutamate [RHEA:24813]
Step 4 of 4: branched-chain-amino-acid transaminase (EC 2.6.1.42). Genes: ilvE (CQ12_20405, A0A0R3LKY8)
  L-valine + 2-oxoglutarate = 3-methyl-2-oxobutanoate + L-glutamate [RHEA:24813]
  L-leucine + 2-oxoglutarate = 4-methyl-2-oxopentanoate + L-glutamate [RHEA:18321]
  L-isoleucine + 2-oxoglutarate = (S)-3-methyl-2-oxopentanoate + L-glutamate [RHEA:24801]

Pathway: L-isoleucine biosynthesis (amino-acid biosynthesis) in Bradyrhizobium jicamae.
